Pathway: Vancomycin resistance - Pelagerythrobacter marinus
KEGG pathway pmas01502
Organism: Pelagerythrobacter marinus (Prokaryotes > Bacteria > Alphaproteobacteria > Pelagerythrobacter)
Genes are placed on KEGG's reference pathway by orthology. The organism may not use every step.
Only part of this genome's gene assignments is listed here.
Class: Human Diseases > Drug resistance: antimicrobial

Genes:
- mraY (NCF86_02230): phospho-N-acetylmuramoyl-pentapeptide-transferase [K01000; EC 2.7.8.13]
- alr (NCF86_05535): alanine racemase [K01775; EC 5.1.1.1]
- NCF86_02260: D-alanine--D-alanine ligase [K01921; EC 6.3.2.4]
- NCF86_08160: phosphoribosylglycinamide synthetase [K01921; EC 6.3.2.4]
- NCF86_08170: phosphoribosylglycinamide synthetase [K01921; EC 6.3.2.4]
- NCF86_02225: UDP-N-acetylmuramoyl-tripeptide--D-alanyl-D-alanine ligase [K01929; EC 6.3.2.10]
- murG (NCF86_02245): undecaprenyldiphospho-muramoylpentapeptide beta-N-acetylglucosaminyltransferase [K02563; EC 2.4.1.227]
